Calvin cycle in Oricola thermophila

Class: Carbohydrate biosynthesis. Proteins placed by automatic annotation (unreviewed entries).

Other members. Genes: HTY61_17090 (A0A6N1VHY4)
